A KEGG organism pathway
Organism: Pseudobacter ginsenosidimutans (Prokaryotes > Bacteria > Bacteroidota > Pseudobacter)
Genes are placed on KEGG's reference pathway by orthology. The organism may not use every step.

[Genes]
  xth (FSB84_08170): exodeoxyribonuclease III [K01142; EC 3.1.11.2]
  FSB84_08370: endonuclease/exonuclease/phosphatase family protein [K01142; EC 3.1.11.2]
  xth (FSB84_17355): exodeoxyribonuclease III [K01142; EC 3.1.11.2]
  FSB84_22485: hypothetical protein [K01142; EC 3.1.11.2]
  FSB84_05285: DNA-3-methyladenine glycosylase I [K01246; EC 3.2.2.20]
  FSB84_07955: DNA-3-methyladenine glycosylase 2 family protein [K01247; EC 3.2.2.21]
  FSB84_08550: DNA-3-methyladenine glycosylase 2 family protein [K01247; EC 3.2.2.21]
  ligA (FSB84_08065): DNA ligase (NAD(+)) LigA [K01972; EC 6.5.1.2]
  polA (FSB84_06520): DNA polymerase I [K02335; EC 2.7.7.7]
  mutY (FSB84_08820): A/G-specific adenine glycosylase [K03575; EC 3.2.2.31]
  FSB84_25365: uracil-DNA glycosylase [K03648; EC 3.2.2.27]
  FSB84_03515: DNA-3-methyladenine glycosylase [K03652; EC 3.2.2.21]
  FSB84_29340: endonuclease [K05522; EC 3.2.2.-, 4.2.99.18]
  recJ (FSB84_01885): single-stranded-DNA-specific exonuclease RecJ [K07462; EC 3.1.-.-]
  nth (FSB84_05075): endonuclease III [K10773; EC 3.2.2.-, 4.2.99.18]

Name of this pathway: Base excision repair - Pseudobacter ginsenosidimutans
KEGG pathway pgo03410
Class: Genetic Information Processing > Replication and repair
